Protein biosynthesis > ribosome biogenesis > rRNA biosynthesis > ITS2 rRNA removal > polynucleotide kinase (GRC3)
Utricularia gibba, MapMan bin assignment (PLAZA 5.0)

Identifier: 17.1.1.9.2
Parent bin: Protein biosynthesis > ribosome biogenesis > rRNA biosynthesis > ITS2 rRNA removal

Genes assigned to this bin (1):
- unitig_8.g3614
